Pantothenate and CoA biosynthesis - Terasakiella halodenitrificans LRMN1-isolate
KEGG pathway thaf00770
Organism: Terasakiella halodenitrificans LRMN1-isolate (Prokaryotes > Bacteria > Alphaproteobacteria > Rhodospirillales)
Genes are placed on KEGG's reference pathway by orthology. The organism may not use every step.
Only part of this genome's gene assignments is listed here.
Class: Metabolism > Metabolism of cofactors and vitamins

Reactions
* Pantetheine 4'-phosphate <=> Dephospho-CoA. Dephospho-CoA + H2O <=> Pantetheine 4'-phosphate + AMP (R03036, EC 3.6.1.9). Catalysed by nucleoside triphosphate diphosphatase: mazG (ACNI26_11055).
